One subsystem of EMBL GEMs Chitinophaga niabensis DSM 24787, a genome-scale metabolic model of Chitinophaga niabensis DSM 24787: 18 reactions and 17 genes.
The model file names no subsystems; reactions are grouped by the subsystem or pathway that their identifiers have in BiGG, VMH, KEGG or MetaCyc, so a group may be only a fragment of its pathway.

1. 3-hydroxyisobutyryl-CoA hydrolase, EC 3.1.2.4
   H2O + (S)-3-Hydroxyisobutyryl-CoA -> CoA + H+ + 3-Hydroxy-2-methylpropanoate  (cytosol)

2. Acetolactate synthase, EC 2.2.1.6
   H+ + 2 Pyruvate -> (S)-2-Acetolactate + CO2  (cytosol)
   Genes: WP_074239788.1 and WP_074240596.1

3. Ketol-acid reductoisomerase (2,3-dihydroxy-3-methylbutanoate), EC 1.1.1.86
   (R)-2,3-Dihydroxy-3-methylbutanoate + NADP+ <-> (S)-2-Acetolactate + H+ + NADPH  (cytosol)

4. Acyl CoA dehydrogenase  isobutyryl CoA, EC 1.3.99.2
   O2 + 2 Isobutyryl-CoA -> 2 H2O + 2 2-Methylprop-2-enoyl-CoA  (cytosol)
   Genes: WP_074240898.1 or WP_074241900.1

5. Dihydroxy-acid dehydratase (2,3-dihydroxy-3-methylbutanoate), EC 4.2.1.9
   (R)-2,3-Dihydroxy-3-methylbutanoate -> 3-Methyl-2-oxobutanoate + H2O  (cytosol)
   Genes: WP_074238653.1 or WP_074239789.1 or WP_074241874.1

6. 2-isopropylmalate synthase, EC 2.3.3.13
   3-Methyl-2-oxobutanoate + Acetyl-CoA + H2O -> 3-Carboxy-3-hydroxy-4-methylpentanoate + CoA + H+  (cytosol)
   Genes: WP_074238347.1 or WP_074242993.1

7. 2-isopropylmalate hydratase, EC 4.2.1.33
   2-Isopropylmaleate + H2O <-> 3-Carboxy-3-hydroxy-4-methylpentanoate  (cytosol)
   Genes: WP_074238345.1 or (WP_074238345.1 and WP_074242991.1) or (WP_074242990.1 and WP_074242991.1)

8. Valine transaminase, EC 2.6.1.6
   2-Oxoglutarate + L-Valine <-> 3-Methyl-2-oxobutanoate + L-Glutamate  (cytosol)
   Genes: WP_074239790.1 or WP_074240615.1

9. Isoleucine transaminase, EC 2.6.1.42
   2-Oxoglutarate + L-Isoleucine <-> (S)-3-Methyl-2-oxopentanoate + L-Glutamate  (cytosol)
   Genes: WP_074239790.1 or WP_074240615.1

10. Leucine transaminase, EC 2.6.1.67
   2-Oxoglutarate + L-Leucine <-> 4-Methyl-2-oxopentanoate + L-Glutamate  (cytosol)
   Genes: WP_074240615.1

11. Leucine transaminase (irreversible), EC 2.6.1.67
   4-Methyl-2-oxopentanoate + L-Glutamate -> 2-Oxoglutarate + L-Leucine  (cytosol)
   Genes: WP_074239790.1

12. 3-isopropylmalate dehydrogenase, EC 1.1.1.85
   3-Carboxy-2-hydroxy-4-methylpentanoate + NAD+ -> 3-Carboxy-4-methyl-2-oxopentanoate + H+ + NADH  (cytosol)
   Genes: WP_074242992.1

13. 2-Oxo-4-methyl-3-carboxypentanoate decarboxylation, EC 1.1.1.85
   3-Carboxy-4-methyl-2-oxopentanoate + H+ -> 4-Methyl-2-oxopentanoate + CO2  (cytosol)
   Genes: none (spontaneous)

14. 3-isopropylmalate dehydratase, EC 4.2.1.33
   3-Carboxy-2-hydroxy-4-methylpentanoate <-> 2-Isopropylmaleate + H2O  (cytosol)
   Genes: WP_074238345.1 or (WP_074238345.1 and WP_074242991.1) or (WP_074242990.1 and WP_074242991.1)

15. L-threonine deaminase, EC 4.3.1.19
   L-Threonine -> 2-Oxobutanoate + Ammonium  (cytosol)
   Genes: WP_074239489.1 or WP_074239786.1

16. 2-aceto-2-hydroxybutanoate synthase, EC 2.2.1.6
   2-Oxobutanoate + H+ + Pyruvate -> (S)-2-Aceto-2-hydroxybutanoate + CO2  (cytosol)
   Genes: WP_074239788.1 and WP_074240596.1

17. Ketol-acid reductoisomerase (2-Acetolactate), EC 1.1.1.86
   (S)-2-Aceto-2-hydroxybutanoate + H+ + NADPH <-> (R)-2,3-Dihydroxy-3-methylpentanoate + NADP+  (cytosol)

18. Dihydroxy-acid dehydratase (2,3-dihydroxy-3-methylpentanoate), EC 4.2.1.9
   (R)-2,3-Dihydroxy-3-methylpentanoate -> (S)-3-Methyl-2-oxopentanoate + H2O  (cytosol)
   Genes: WP_074238653.1 or WP_074239789.1 or WP_074241874.1

Genes: WP_074239788.1, WP_074240596.1, WP_074240898.1, WP_074241900.1, WP_074238653.1, WP_074239789.1, WP_074241874.1, WP_074239790.1, WP_074240615.1, WP_074242992.1, WP_074238345.1, WP_074242991.1, WP_074242990.1, WP_074238347.1, WP_074242993.1, WP_074239489.1, WP_074239786.1

Subsystem: Valine, leucine, and isoleucine metabolism